Organism: Holdemania filiformis. Proteins placed by automatic annotation (unreviewed entries).

Member: mannonate dehydratase (EC 4.2.1.8). Genes: uxuA (DWY25_08730, A0A412G143)
  D-mannonate = 2-dehydro-3-deoxy-D-gluconate + H2O [RHEA:20097]
Member: glucuronate isomerase (EC 5.3.1.12). Genes: uxaC (DWY25_14415, A0A412FP19)
  aldehydo-D-galacturonate = keto-D-tagaturonate [RHEA:27702]
  D-glucuronate = D-fructuronate [RHEA:13049]

Pathway: pentose and glucuronate interconversion (carbohydrate metabolism) in Holdemania filiformis.
